A KEGG organism pathway
Organism: Alicyclobacillus cycloheptanicus (Prokaryotes > Bacteria > Bacilli > Alicyclobacillus)
The steps and any description are KEGG's general ones. This genome's genes are matched to them by orthology.

Reactions:
- Propanoyl-CoA <=> Propenoyl-CoA. Electron-transferring flavoprotein + Propanoyl-CoA <=> Reduced electron-transferring flavoprotein + Propenoyl-CoA (R04432, EC 1.3.8.1). Catalysed by butyryl-CoA dehydrogenase: JI721_05830.
- 3-Oxopropanoate => Acetyl-CoA. 3-Oxopropanoate + CoA + NAD+ <=> Acetyl-CoA + CO2 + NADH + H+ (R00705, EC 1.2.1.18, 1.2.1.27). Catalysed by malonate-semialdehyde dehydrogenase (acetylating) / methylmalonate-semialdehyde dehydrogenase: JI721_11600.
- 3-Oxopropanoate => Acetyl-CoA. 3-Oxopropanoate + CoA + NADP+ <=> Acetyl-CoA + CO2 + NADPH + H+ (R00706, EC 1.2.1.18). Catalysed by malonate-semialdehyde dehydrogenase (acetylating) / methylmalonate-semialdehyde dehydrogenase: JI721_11600.
- Propanoyl-CoA => (S)-Methylmalonyl-CoA. ATP + Propanoyl-CoA + HCO3- <=> ADP + Orthophosphate + (S)-Methylmalonyl-CoA (R01859, EC 6.4.1.3). Catalysed by propionyl-CoA carboxylase beta subunit: JI721_15885.
- (R)-Methylmalonyl-CoA <=> Succinyl-CoA (R00833, EC 5.4.99.2). Catalysed by methylmalonyl-CoA mutase, N-terminal domain: JI721_15875.
- Oxaloacetate + Propanoyl-CoA <=> 2-Methylcitrate. 2-Methylcitrate + CoA <=> Propanoyl-CoA + Oxaloacetate + H2O (R00931, EC 2.3.3.5). Catalysed by 2-methylcitrate synthase: JI721_11825.
- 2-Methylcitrate => (Z)-But-2-ene-1,2,3-tricarboxylate. 2-Methylcitrate <=> (Z)-But-2-ene-1,2,3-tricarboxylate + H2O (R04424, EC 4.2.1.79). Catalysed by 2-methylcitrate dehydratase: JI721_05425.
- (Z)-But-2-ene-1,2,3-tricarboxylate <=> (2S,3R)-3-Hydroxybutane-1,2,3-tricarboxylate. (2S,3R)-3-Hydroxybutane-1,2,3-tricarboxylate <=> (Z)-But-2-ene-1,2,3-tricarboxylate + H2O (R04425, EC 4.2.1.99). Catalysed by aconitate hydratase A / 2-methylisocitrate dehydratase: acnA (JI721_09755), JI721_16970.
- (2S,3R)-3-Hydroxybutane-1,2,3-tricarboxylate <=> Succinate. (2S,3R)-3-Hydroxybutane-1,2,3-tricarboxylate <=> Pyruvate + Succinate (R00409, EC 4.1.3.30). Catalysed by isocitrate/methylisocitrate lyase: aceA (JI721_04370).
- Propanoyl-CoA <=> Propionyladenylate. Propionyladenylate + CoA <=> AMP + Propanoyl-CoA (R00926, EC 6.2.1.1). Catalysed by acetyl-CoA synthetase: JI721_04880, acs (JI721_07200), JI721_10000, acs (JI721_16940).
- Propionyladenylate <=> Propanoate. ATP + Propanoate <=> Diphosphate + Propionyladenylate (R01354, EC 6.2.1.1). Catalysed by acetyl-CoA synthetase: JI721_04880, acs, JI721_10000.
- Thiamin diphosphate + 2-Oxobutanoate => 2-(alpha-Hydroxypropyl)thiamine diphosphate. 2-Oxobutanoate + Thiamin diphosphate <=> 2-(alpha-Hydroxypropyl)thiamine diphosphate + CO2 (R10996, EC 1.2.4.4). Catalysed by 2-oxoisovalerate dehydrogenase E1 component subunit alpha: JI721_15850; 2-oxoisovalerate dehydrogenase E1 component subunit beta: JI721_15855.
- 2-(alpha-Hydroxypropyl)thiamine diphosphate + Enzyme N6-(lipoyl)lysine <=> Enzyme N6-(S-propyldihydrolipoyl)lysine + Thiamin diphosphate (R10997, EC 1.2.4.4). Catalysed by 2-oxoisovalerate dehydrogenase E1 component subunit alpha: JI721_15850; 2-oxoisovalerate dehydrogenase E1 component subunit beta: JI721_15855.
- Enzyme N6-(S-propyldihydrolipoyl)lysine => Enzyme N6-(dihydrolipoyl)lysine + Propanoyl-CoA. Propanoyl-CoA + Enzyme N6-(dihydrolipoyl)lysine <=> CoA + Enzyme N6-(S-propyldihydrolipoyl)lysine (R10998, EC 2.3.1.168). Catalysed by 2-oxoisovalerate dehydrogenase E2 component (dihydrolipoyl transacylase): JI721_15860.
- Enzyme N6-(dihydrolipoyl)lysine => Enzyme N6-(lipoyl)lysine. Enzyme N6-(dihydrolipoyl)lysine + NAD+ <=> Enzyme N6-(lipoyl)lysine + NADH + H+ (R07618, EC 1.8.1.4). Catalysed by dihydrolipoyl dehydrogenase: lpdA (JI721_08755), lpdA (JI721_15845).
- beta-Alanine <=> 3-Oxopropanoate. beta-Alanine + 2-Oxoglutarate <=> 3-Oxopropanoate + L-Glutamate (R00908, EC 2.6.1.19). Catalysed by 4-aminobutyrate aminotransferase: JI721_13200; 4-aminobutyrate aminotransferase / (S)-3-amino-2-methylpropionate transaminase / 5-aminovalerate transaminase: gabT (JI721_16835).
- Acetyl-CoA => Malonyl-CoA. ATP + Acetyl-CoA + HCO3- <=> ADP + Orthophosphate + Malonyl-CoA (R00742, EC 6.4.1.2). Catalysed by acetyl-CoA carboxylase, biotin carboxylase subunit: JI721_01145, accC (JI721_15565); acetyl-CoA carboxylase carboxyl transferase subunit alpha: JI721_03290; acetyl-CoA carboxylase carboxyl transferase subunit beta: JI721_03295; acetyl-CoA carboxylase biotin carboxyl carrier protein: JI721_01140, accB (JI721_15560).
- (S)-Methylmalonate semialdehyde => Propanoyl-CoA. (S)-Methylmalonate semialdehyde + CoA + NAD+ <=> Propanoyl-CoA + CO2 + NADH + H+ (R00935, EC 1.2.1.27). Catalysed by malonate-semialdehyde dehydrogenase (acetylating) / methylmalonate-semialdehyde dehydrogenase: JI721_11600.
- Succinate <=> Succinyl-CoA. ATP + Succinate + CoA <=> ADP + Orthophosphate + Succinyl-CoA (R00405, EC 6.2.1.5). Catalysed by succinyl-CoA synthetase alpha subunit: sucD (JI721_00480); succinyl-CoA synthetase beta subunit: sucC (JI721_00485).
- Glycerone phosphate => Methylglyoxal. Glycerone phosphate <=> Methylglyoxal + Orthophosphate (R01016, EC 4.2.3.3). Catalysed by methylglyoxal synthase: mgsA (JI721_16610).
- (S)-Lactaldehyde <=> Methylglyoxal. (S)-Lactaldehyde + NADP+ <=> Methylglyoxal + NADPH + H+ (R02260, EC 1.1.1.283). Catalysed by methylglyoxal/glyoxal reductase: JI721_08155.

This pathway is Propanoate metabolism - Alicyclobacillus cycloheptanicus.
KEGG pathway acyc00640
Class: Metabolism > Carbohydrate metabolism

Modules complete in this genome:
- Methylcitrate cycle (M00982)
